A KEGG organism pathway
Organism: Limnospira fusiformis (Prokaryotes > Bacteria > Cyanobacteriota > Limnospira)
Derived from the reference map by orthology, which does not show that the pathway is active here.

[Reactions]
L-Tyrosine <=> 3-(4-Hydroxyphenyl)pyruvate. L-Tyrosine + 2-Oxoglutarate <=> 3-(4-Hydroxyphenyl)pyruvate + L-Glutamate (R00734, EC 2.6.1.1, 2.6.1.9). Catalysed by aspartate aminotransferase: HFV01_11910; histidinol-phosphate aminotransferase: HFV01_00735.
3-(4-Hydroxyphenyl)pyruvate => Homogentisate. 3-(4-Hydroxyphenyl)pyruvate + Oxygen <=> Homogentisate + CO2 (R02521, EC 1.13.11.27). Catalysed by 4-hydroxyphenylpyruvate dioxygenase: hppD (HFV01_25935).
3-(4-Hydroxyphenyl)pyruvate <=> 2-Hydroxy-3-(4-hydroxyphenyl)propenoate (R03342, EC 5.3.2.1). Catalysed by phenylpyruvate tautomerase: HFV01_17870, HFV01_17875.
Succinate semialdehyde => Succinate. Succinate semialdehyde + NAD+ + H2O <=> Succinate + NADH + H+ (R00713, EC 1.2.1.16). Catalysed by succinate-semialdehyde dehydrogenase / glutarate-semialdehyde dehydrogenase: HFV01_06530.
Succinate semialdehyde => Succinate. Succinate semialdehyde + NADP+ + H2O <=> Succinate + NADPH + H+ (R00714, EC 1.2.1.16, 1.2.1.79). Catalysed by succinate-semialdehyde dehydrogenase / glutarate-semialdehyde dehydrogenase: HFV01_06530.
3,4-Dihydroxyphenylethyleneglycol <=> 3,4-Dihydroxymandelaldehyde. 3,4-Dihydroxyphenylethyleneglycol + NAD+ <=> 3,4-Dihydroxymandelaldehyde + NADH + H+ (R04880, EC 1.1.1.1). Catalysed by S-(hydroxymethyl)glutathione dehydrogenase / alcohol dehydrogenase: HFV01_14045; acetaldehyde dehydrogenase / alcohol dehydrogenase: adhE (HFV01_03035), adhE (HFV01_13775).

Name of this pathway: Tyrosine metabolism - Limnospira fusiformis
KEGG pathway lfs00350
Class: Metabolism > Amino acid metabolism
